IMP biosynthesis via salvage pathway in Aureibacillus halotolerans

Class: Purine metabolism. Proteins placed by automatic annotation (unreviewed entries).

Sub-pathway: IMP from hypoxanthine
Step 1 of 1: hypoxanthine phosphoribosyltransferase (EC 2.4.2.8). Genes: EV213_12514 (A0A4R6TQN2)
  GMP + diphosphate = guanine + 5-phospho-alpha-D-ribose 1-diphosphate [RHEA:25424]
  IMP + diphosphate = hypoxanthine + 5-phospho-alpha-D-ribose 1-diphosphate [RHEA:17973]
